Siroheme biosynthesis in Alterirhizorhabdus solaris

Class: Porphyrin-containing compound metabolism. Proteins placed by automatic annotation (unreviewed entries).

Other members. Genes: cobA (FOY91_14505, A0A558QZ86), FOY91_08540 (A0A558R663), cobA (FOY91_07945, A0A558R720)
